Arginine and proline metabolism in Succinatimonas sp. UBA2849 & sp. CAG:777 (metagenomic species pangenome msp_0656)
Subsystem of Gut microbiome atlas model msp_0656, a genome-scale metabolic model of Succinatimonas sp. UBA2849 & sp. CAG:777 (metagenomic species pangenome msp_0656). It holds 22 reactions.
The model file names no subsystems; reactions are grouped by the subsystem or pathway that their identifiers have in BiGG, VMH, KEGG or MetaCyc, so a group may be only a fragment of its pathway.

1. L-Arginine carboxy-lyase (rxn00405), EC 4.1.1.19
   L-Arginine + H+ → CO2 + Agmatine  (cytosol)

2. Agmatine amidinohydrolase (rxn00858), EC 3.5.3.11
   H2O + Agmatine → Urea + Putrescine  (cytosol)

3. Acetyl-CoA:alkane-alpha,omega-diamine N-acetyltransferase (rxn00855), EC 2.3.1.57
   Acetyl-CoA + Putrescine → CoA + H+ + N-Acetylputrescine  (cytosol)

4. putrescine:2-oxoglutarate aminotransferase (rxn00856), EC 2.6.1.29, 2.6.1.82
   2-Oxoglutarate + Putrescine ⇌ L-Glutamate + 4-Aminobutanal  (cytosol)

5. ATP:L-glutamate 5-phosphotransferase (rxn00179), EC 2.7.2.11
   ATP + L-Glutamate + H+ ⇌ ADP + L-Glutamyl 5-phosphate  (cytosol)

6. L-Glutamate-5-semialdehyde:NADP+ 5-oxidoreductase (phosphorylationg) (rxn02373), EC 1.2.1.41
   NADP + Phosphate + L-Glutamate5-semialdehyde ⇌ NADPH + L-Glutamyl 5-phosphate  (cytosol)

7. Acetyl-CoA:L-glutamate N-acetyltransferase (rxn00192), EC 2.3.1.1
   Acetyl-CoA + L-Glutamate → CoA + H+ + N-Acetyl-L-glutamate  (cytosol)

8. ATP:N-acetyl-L-glutamate 5-phosphotransferase (rxn01917), EC 2.7.2.8
   ATP + H+ + N-Acetyl-L-glutamate ⇌ ADP + n-acetylglutamyl-phosphate  (cytosol)

9. N-Acetyl-L-glutamate-5-semialdehyde:NADP+ 5-oxidoreductase (rxn02465), EC 1.2.1.38
   NADP + Phosphate + 2-Acetamido-5-oxopentanoate ⇌ NADPH + n-acetylglutamyl-phosphate  (cytosol)

10. N2-Acetyl-L-ornithine:2-oxoglutarate aminotransferase (rxn01637), EC 2.6.1.11
   2-Oxoglutarate + N-Acetylornithine ⇌ L-Glutamate + 2-Acetamido-5-oxopentanoate  (cytosol)

11. N2-succinyl-L-ornithine:2-oxoglutarate 5-aminotransferase (rxn02944), EC 2.6.1.81
   2-Oxoglutarate + N2-Succinyl-L-ornithine ⇌ L-Glutamate + N-Succinyl-L-glutamate 5-semialdehyde  (cytosol)

12. Agmatine iminohydrolase (rxn01029), EC 3.5.3.12
   H2O + Agmatine → NH3 + N-Carbamoylputrescine  (cytosol)

13. L-Proline:NAD+ 5-oxidoreductase (rxn00929), EC 1.5.1.2
   NAD + L-Proline ⇌ NADH + H+ + 1-Pyrroline-5-carboxylate  (cytosol)

14. L-Proline:NADP+ 5-oxidoreductase (rxn00931), EC 1.5.1.2
   NADP + L-Proline ⇌ NADPH + H+ + 1-Pyrroline-5-carboxylate  (cytosol)

15. Carbamoyl-phosphate:L-ornithine carbamoyltransferase (rxn01019), EC 2.1.3.3
   Ornithine + Carbamoylphosphate → Phosphate + 2 H+ + Citrulline  (cytosol)

16. Creatinine amidohydrolase (rxn01374), EC 3.5.2.10
   H2O + Creatinine → Creatine  (cytosol)

17. L-Histidine:4-aminobutanoate ligase (AMP-forming) (rxn01463), EC 6.3.2.11
   ATP + L-Histidine + GABA → PPi + AMP + Homocarnosine  (cytosol)

18. Creatinine iminohydrolase (rxn02090), EC 3.5.4.21
   H2O + H+ + Creatinine → NH3 + N-Methylhydantoin  (cytosol)

19. 4-Guanidinobutanamide amidohydrolase (rxn02275), EC 3.5.1.4
   H2O + 4-Guanidinobutanamide → NH3 + 4-Guanidinobutanoate  (cytosol)

20. trans-4-Hydroxy-L-proline:NAD+ 5-oxidoreductase (rxn02356), EC 1.5.1.2, 1.5.1.12
   NAD + trans-4-Hydroxy-L-proline ⇌ NADH + H+ + 3-Hydroxy-L-1-pyrroline-5-carboxylate  (cytosol)

21. trans-4-Hydroxy-L-proline:NADP+ 5-oxidoreductase (rxn02358), EC 1.5.1.2, 1.5.1.12
   NADP + trans-4-Hydroxy-L-proline ⇌ NADPH + H+ + 3-Hydroxy-L-1-pyrroline-5-carboxylate  (cytosol)

22. rxn05124, EC 1.4.3.-
   H2O + O2 + gamma-L-Glutamylputrescine → NH3 + H2O2 + gamma-glutamyl-gamma-butyraldehyde  (cytosol)